# Relaxin signaling pathway - Macaca thibetana thibetana (Pere David's macaque)
KEGG pathway mthb04926
Organism: Macaca thibetana thibetana (Pere David's macaque) (Eukaryotes > Animals > Mammals > Primates)
The steps and any description are KEGG's general ones. This genome's genes are matched to them by orthology.
Class: Organismal Systems > Endocrine system

## Interactions and regulation (reference wiring, genes placed by orthology)
- RLN2 activates RXFP1.
- RXFP1 binds GNAO1, 126929358 [GNAS]/126929369 [GNAS] and GNAI3/GNAI2/GNAI1.
- GNAO1 inhibits ADCY5.
- GNAO1 binds GNB1 group (GNB1, GNB2, GNB3, GNB4, GNB5, GNG2, GNG3, GNG4, GNG5, GNG7, GNG8, GNG10, GNG11, GNG12, GNG14, GNG13, GNGT1, GNGT2, 126935723 [GNG5], 126951422 [GNG5], 126955333 [GNG5]).
- ADCY5 activates 3',5'-Cyclic AMP.
- 3',5'-Cyclic AMP activates PRKACG/PRKACA/PRKACB.
- PRKACG/PRKACA/PRKACB activates CREB1 group (CREB1, ATF2, ATF4, CREB3L4, CREB3L1, CREB3, CREB3L3, CREB3L2, CREB5, ATF6B) and NFKBIA by phosphorylation.
- CREB1 group induces expression of VEGFA group (VEGFA, VEGFB, VEGFD, VEGFC).
- NFKBIA dissociates from NFKB1/RELA.
- NFKB1/RELA induces expression of VEGFA group, NOS2 and MMP2/MMP9.
- GNB1 group activates PIK3CA group (PIK3CA, PIK3CB, PIK3CD, PIK3R2, PIK3R1, PIK3R3).
- PIK3CA group activates Phosphatidylinositol-3,4,5-trisphosphate.
- PIK3CA group indirectly activates RAF1.
- Phosphatidylinositol-3,4,5-trisphosphate activates AKT2/AKT3/AKT1 and PRKCZ.
- PRKCZ indirectly activates ADCY5.
- AKT2/AKT3/AKT1 activates NOS3 by phosphorylation.
- NOS3 activates Nitric oxide.
- Nitric oxide indirectly induces expression of MMP1, MMP9, MMP2 and MMP13.
- Nitric oxide inhibits SMAD2.
- SMAD2 induces expression of ACTA2 and COL1A1 group (COL1A1, COL1A2, COL3A1, COL4A4, COL4A3, COL4A1, COL4A2, COL4A6, COL4A5).
- RAF1 activates MAP2K1/MAP2K2 by phosphorylation.
- MAP2K1/MAP2K2 activates MAPK1/MAPK3 by phosphorylation.
- MAPK1/MAPK3 indirectly induces expression of VEGFA group, MMP2/MMP9 and NOS1.
- 126929358 [GNAS]/126929369 [GNAS] activates ADCY5.
- 126929358 [GNAS]/126929369 [GNAS] binds GNB1 group.
- GNAI3/GNAI2/GNAI1 binds GNB1 group.
- MMP2 activates EDN1.
- EDN1 activates EDNRB.
- EDNRB binds GNAO1 and GNAI3/GNAI2/GNAI1.
- MMP9 activates EDN1.
- NOS1 activates Nitric oxide.
- NOS2 activates Nitric oxide.
- TGFB1 activates the complex of TGFBR1 + TGFBR2.
- The complex of TGFBR1 + TGFBR2 activates SMAD2.
- RLN2 activates RXFP2.
- RXFP2 binds GNAO1 and 126929358 [GNAS]/126929369 [GNAS].
- GNAO1 inhibits ADCY1 group (ADCY1, ADCY2, ADCY3, ADCY4, ADCY5, ADCY6, ADCY7, ADCY8, ADCY9).
- ADCY1 group activates 3',5'-Cyclic AMP.
- 126929358 [GNAS]/126929369 [GNAS] activates ADCY1 group.
- INSL3 activates RXFP2.
- RLN3 activates RXFP3.
- RXFP3 binds GNAO1, GNAI3/GNAI2/GNAI1 and ARRB1/ARRB2.
- RXFP3 indirectly activates EGFR.
- GNB1 group activates PLCB3 group (PLCB3, PLCB2, PLCB1, PLCB4).
- PLCB3 group indirectly activates PRKCA.
- PRKCA indirectly activates NFKBIA.
- PRKCA activates MAP2K4/MAP2K7 and HRAS/KRAS/NRAS.
- HRAS/KRAS/NRAS activates RAF1.
- MAPK1/MAPK3 activates JUN/FOS.
- MAP2K4/MAP2K7 activates MAPK11 group (MAPK11, MAPK12, MAPK13, MAPK14) and MAPK10/MAPK9/MAPK8 by phosphorylation.
- MAPK10/MAPK9/MAPK8 activates JUN/FOS by phosphorylation.
- MAPK11 group activates JUN/FOS by phosphorylation.
- PIK3CA group activates SRC.
- SRC activates SHC1 group (SHC1, SHC2, SHC3, SHC4).
- SHC1 group activates SOS1/SOS2.
- SOS1/SOS2 activates HRAS/KRAS/NRAS.
- GNAI3/GNAI2/GNAI1 inhibits ADCY1 group.
- EGFR activates GRB2.
- GRB2 activates SHC1 group.
- INSL5 activates RXFP4.
- RXFP4 binds GNAO1, GNAI3/GNAI2/GNAI1 and GNA15.
- GNA15 activates PLCB3 group.
- PLCB3 group activates D-myo-Inositol 1,4,5-trisphosphate and Diacylglycerol.

## Genes
- PIK3CA (126947557): phosphatidylinositol 4,5-bisphosphate 3-kinase catalytic subunit alpha isoform [K00922; EC 2.7.1.153]
- PIK3CB (126948170): phosphatidylinositol 4,5-bisphosphate 3-kinase catalytic subunit beta isoform [K00922; EC 2.7.1.153]
- PIK3CD (126952893): phosphatidylinositol 4,5-bisphosphate 3-kinase catalytic subunit delta isoform isoform X1 [K00922; EC 2.7.1.153]
- MMP1 (126936364): interstitial collagenase [K01388; EC 3.4.24.7]
- MMP2 (126945112): 72 kDa type IV collagenase [K01398; EC 3.4.24.24]
- MMP9 (126963805): matrix metalloproteinase-9 [K01403; EC 3.4.24.35]
- NFKB1 (126955390): nuclear factor NF-kappa-B p105 subunit [K02580]
- PIK3R2 (126942202): phosphatidylinositol 3-kinase regulatory subunit beta isoform X1 [K02649]
- PIK3R1 (126956531): phosphatidylinositol 3-kinase regulatory subunit alpha isoform X1 [K02649]
- PIK3R3 (126961422): phosphatidylinositol 3-kinase regulatory subunit gamma isoform X1 [K02649]
- PRKCA (126938340): protein kinase C alpha type isoform X1 [K02677; EC 2.7.11.13]
- HRAS (126935869): GTPase HRas isoform X1 [K02833]
- SOS1 (126933534): son of sevenless [K03099]
- SOS2 (126958499): son of sevenless [K03099]
- EDNRB (126940512): endothelin receptor type B [K04198]
- RXFP1 (126954289): relaxin family peptide receptor 1 [K04306]
- RXFP2 (126940241): relaxin family peptide receptor 2 [K04307]
- PRKACG (126937647): cAMP-dependent protein kinase catalytic subunit gamma [K04345; EC 2.7.11.11]
- PRKACA (126942437): cAMP-dependent protein kinase catalytic subunit alpha isoform X1 [K04345; EC 2.7.11.11]
- PRKACB (126963591): cAMP-dependent protein kinase catalytic subunit beta isoform X1 [K04345; EC 2.7.11.11]
- GNG12 (126939573): guanine nucleotide-binding protein G(I)/G(S)/G(O) subunit gamma-12 [K04347]
- GNG14 (126942836): guanine nucleotide-binding protein G(I)/G(S)/G(O) subunit gamma-12 [K04347]
- EGFR (126950202): epidermal growth factor receptor [K04361; EC 2.7.10.1]
- GRB2 (126939255): growth factor receptor-bound protein 2 [K04364]
- RAF1 (126949054): RAF proto-oncogene serine/threonine-protein kinase [K04366; EC 2.7.11.1]
- MAP2K1 (126957976): mitogen-activated protein kinase kinase 1 [K04368; EC 2.7.12.2]
- MAP2K2 (126942673): mitogen-activated protein kinase kinase 2 [K04369; EC 2.7.12.2]
- MAPK1 (126929669): mitogen-activated protein kinase 1 [K04371; EC 2.7.11.24]
- MAPK3 (126944456): mitogen-activated protein kinase 3 isoform X1 [K04371; EC 2.7.11.24]
- ATF4 (126963745): cyclic AMP-dependent transcription factor ATF-4 [K04374]
- FOS (126959543): protein c-Fos [K04379]
- TGFBR2 (126946646): TGF-beta receptor type-2 [K04388; EC 2.7.11.30]
- MAP2K4 (126939572): mitogen-activated protein kinase kinase 4 [K04430; EC 2.7.12.2]
- MAP2K7 (126942652): mitogen-activated protein kinase kinase 7 [K04431; EC 2.7.12.2]
- ARRB1 (126935084): beta-arrestin-1 isoform X1 [K04439]
- ARRB2 (126939720): beta-arrestin-2 [K04439]
- MAPK10 (126954697): mitogen-activated protein kinase 8/9/10 (c-Jun N-terminal kinase) [K04440; EC 2.7.11.24]
- MAPK9 (126956917): mitogen-activated protein kinase 8/9/10 (c-Jun N-terminal kinase) [K04440; EC 2.7.11.24]
- MAPK8 (126963142): mitogen-activated protein kinase 8/9/10 (c-Jun N-terminal kinase) [K04440; EC 2.7.11.24]
- MAPK11 (126929437): p38 MAP kinase [K04441; EC 2.7.11.24]
- MAPK12 (126929447): p38 MAP kinase [K04441; EC 2.7.11.24]
- MAPK13 (126952773): p38 MAP kinase [K04441; EC 2.7.11.24]
- MAPK14 (126952775): p38 MAP kinase [K04441; EC 2.7.11.24]
- JUN (126962798): transcription factor AP-1 [K04448]
- ATF2 (126932678): cyclic AMP-dependent transcription factor ATF-2 [K04450]
- AKT2 (126942032): RAC serine/threonine-protein kinase [K04456; EC 2.7.11.1]
- AKT3 (126943096): RAC serine/threonine-protein kinase [K04456; EC 2.7.11.1]
- AKT1 (126959416): RAC serine/threonine-protein kinase [K04456; EC 2.7.11.1]
- SMAD2 (126941494): mothers against decapentaplegic homolog 2 [K04500]
- GNAO1 (126943869): guanine nucleotide-binding protein G(o) subunit alpha [K04534]
- GNB1 (126952008): guanine nucleotide-binding protein G(I)/G(S)/G(T) subunit beta-1 [K04536]
- GNB2 (126950415): guanine nucleotide-binding protein G(I)/G(S)/G(T) subunit beta-2 [K04537]
- GNB4 (126947562): guanine nucleotide-binding protein subunit beta-4 [K04538]
- GNB5 (126959042): guanine nucleotide-binding protein subunit beta-5 [K04539]
- GNG3 (126935530): guanine nucleotide-binding protein G(I)/G(S)/G(O) subunit gamma-3 [K04540]
- GNG4 (126942604): guanine nucleotide-binding protein G(I)/G(S)/G(O) subunit gamma-4 [K04541]
- 126935723: guanine nucleotide-binding protein G(I)/G(S)/G(O) subunit gamma-5 [K04542]
- 126951422: guanine nucleotide-binding protein G(I)/G(S)/G(O) subunit gamma-5 [K04542]
- 126955333: guanine nucleotide-binding protein G(I)/G(S)/G(O) subunit gamma-5 [K04542]
- GNG5 (126963646): guanine nucleotide-binding protein G(I)/G(S)/G(O) subunit gamma-5 [K04542]
- GNG7 (126942881): guanine nucleotide-binding protein G(I)/G(S)/G(O) subunit gamma-7 [K04543]
- GNG8 (126943523): guanine nucleotide-binding protein G(I)/G(S)/G(O) subunit gamma-8 [K04544]
- GNG10 (126937751): guanine nucleotide-binding protein G(I)/G(S)/G(O) subunit gamma-10 [K04545]
- GNG11 (126949943): guanine nucleotide-binding protein G(I)/G(S)/G(O) subunit gamma-11 [K04546]
- GNG13 (126944893): guanine nucleotide-binding protein G(I)/G(S)/G(O) subunit gamma-13 [K04547]
- GNGT1 (126949942): guanine nucleotide-binding protein G(T) subunit gamma-T1 [K04548]
- GNGT2 (126939894): guanine nucleotide-binding protein G(I)/G(S)/G(O) subunit gamma-T2 [K04549]
- GNAI3 (126929846): guanine nucleotide-binding protein G(i) subunit alpha [K04630]
- GNAI2 (126948709): guanine nucleotide-binding protein G(i) subunit alpha [K04630]
- GNAI1 (126949885): guanine nucleotide-binding protein G(i) subunit alpha [K04630]
- 126929358: guanine nucleotide-binding protein G(s) subunit alpha [K04632]
- 126929369: guanine nucleotide-binding protein G(s) subunit alpha [K04632]
- GNA15 (126942682): guanine nucleotide-binding protein subunit alpha-15 [K04637]
- TGFBR1 (126938052): TGF-beta receptor type-1 [K04674; EC 2.7.11.30]
- NFKBIA (126959170): NF-kappa-B inhibitor alpha [K04734]
- RELA (126935358): transcription factor p65 [K04735]
- VEGFA (126952424): vascular endothelial growth factor A isoform X1 [K05448]
- VEGFD (126946911): vascular endothelial growth factor D isoform X1 [K05449]
- VEGFC (126955710): vascular endothelial growth factor C isoform X1 [K05449]
- SRC (126964210): proto-oncogene tyrosine-protein kinase Src isoform X1 [K05704; EC 2.7.10.2]
- PLCB3 (126935554): 1-phosphatidylinositol 4,5-bisphosphate phosphodiesterase beta-3 [K05858; EC 3.1.4.11]
- PLCB2 (126959796): 1-phosphatidylinositol 4,5-bisphosphate phosphodiesterase beta-2 isoform X1 [K05858; EC 3.1.4.11]
- PLCB1 (126964414): 1-phosphatidylinositol 4,5-bisphosphate phosphodiesterase beta-1 isoform X1 [K05858; EC 3.1.4.11]
- PLCB4 (126964415): 1-phosphatidylinositol 4,5-bisphosphate phosphodiesterase beta-4 isoform X1 [K05858; EC 3.1.4.11]
- CREB1 (126933094): cyclic AMP-responsive element-binding protein 1 isoform X1 [K05870]
- COL1A1 (126939864): collagen type I alpha [K06236]
- COL1A2 (126949926): collagen type I alpha [K06236]
- COL4A4 (126932884): collagen type IV alpha [K06237]
- COL4A3 (126932960): collagen type IV alpha [K06237]
- COL4A1 (126940592): collagen type IV alpha [K06237]
- COL4A2 (126940593): collagen type IV alpha [K06237]
- COL4A6 (126946614): collagen type IV alpha [K06237]
- COL4A5 (126946615): collagen type IV alpha [K06237]
- SHC1 (126933571): SHC-transforming protein 1 [K06279]
- GNB3 (126930448): guanine nucleotide-binding protein G(I)/G(S)/G(T) subunit beta-3 [K07825]
- GNG2 (126958548): guanine nucleotide-binding protein G(I)/G(S)/G(O) subunit gamma-2 [K07826]
- KRAS (126931572): GTPase KRas [K07827]
- NRAS (126930824): GTPase NRas [K07828]
- MMP13 (126935447): collagenase 3 [K07994; EC 3.4.24.-]
- ADCY1 (126950155): adenylate cyclase 1 [K08041; EC 4.6.1.1]
- ADCY2 (126956053): adenylate cyclase 2 [K08042; EC 4.6.1.1]
- ADCY3 (126933644): adenylate cyclase 3 [K08043; EC 4.6.1.1]
- ADCY4 (126958798): adenylate cyclase 4 [K08044; EC 4.6.1.1]
- ADCY5 (126949094): adenylate cyclase 5 [K08045; EC 4.6.1.1]
- ADCY6 (126930150): adenylate cyclase 6 [K08046; EC 4.6.1.1]
- ADCY7 (126944901): adenylate cyclase 7 [K08047; EC 4.6.1.1]
- ADCY8 (126961343): adenylate cyclase 8 [K08048; EC 4.6.1.1]
- ADCY9 (126944580): adenylate cyclase 9 [K08049; EC 4.6.1.1]
- RXFP3 (126956691): relaxin family peptide receptor 3 [K08397]
- RXFP4 (126934267): relaxin family peptide receptor 4 [K08398]
- CREB5 (126950050): cyclic AMP-responsive element-binding protein 5 [K09047]
- CREB3L4 (126934237): cyclic AMP-responsive element-binding protein 3 [K09048]
- CREB3L1 (126935751): cyclic AMP-responsive element-binding protein 3 [K09048]
- CREB3 (126938066): cyclic AMP-responsive element-binding protein 3 [K09048]
- CREB3L3 (126942639): cyclic AMP-responsive element-binding protein 3 [K09048]
- CREB3L2 (126951142): cyclic AMP-responsive element-binding protein 3 [K09048]
- ATF6B (126953217): cyclic AMP-dependent transcription factor ATF-6 beta [K09049]
- ACTA2 (126963191): actin, aortic smooth muscle [K12313]
- NOS1 (126930595): nitric-oxide synthase, brain [K13240; EC 1.14.13.39]
- NOS2 (126938749): nitric-oxide synthase, inducible [K13241; EC 1.14.13.39]
- NOS3 (126951570): nitric-oxide synthase, endothelial [K13242; EC 1.14.13.39]
- TGFB1 (126941768): transforming growth factor beta-1 proprotein isoform X1 [K13375]
- EDN1 (126952027): endothelin-1 [K16366]
- VEGFB (126935608): vascular endothelial growth factor B isoform X1 [K16858]
- SHC2 (126942949): SHC-transforming protein 2 [K17447]
- SHC3 (126937656): SHC-transforming protein 3 [K17448]
- SHC4 (126958692): SHC-transforming protein 4 [K17449]
- PRKCZ (126951757): atypical protein kinase C zeta type [K18952; EC 2.7.11.13]
- COL3A1 (126933167): collagen type III alpha [K19720]
- RLN2 (126937169): prorelaxin H2 isoform X1 [K21998]
- INSL3 (126942364): insulin-like 3 [K21999]
- RLN3 (126942448): relaxin-3 [K22000]
- INSL5 (126938928): insulin-like peptide INSL5 [K22001]
